Pathway: Streptomycin biosynthesis - Entomospira entomophila
KEGG pathway eet00521
Organism: Entomospira entomophila (Prokaryotes > Bacteria > Spirochaetota > Entomospira)
The steps and any description are KEGG's general ones. This genome's genes are matched to them by orthology.
Only part of this genome's gene assignments is listed here.
Class: Metabolism > Biosynthesis of other secondary metabolites

Streptomycin is an aminocyclitol-aminoglycoside antibiotic produced by Streptomyces griseus. Streptomycin consists of aminocyclitol (streptidine), 6-deoxyhexose (streptose), and N-methyl-L-glucosamine moieties, which are formed by independent biosynthetic pathways. All of the moieties are derived from D-glucose. The streptidine moiety is synthesized via myo-inositol, which is then oxidized at C-1 and transaminated to give scyllo-inosamine. After phosphorylation, the compound is transamidinated by arginine. The same procedure is repeated at the C-3 position. The streptose moiety is made from D-glucose via a dTDP-glucose pathway. The exact biosynthetic route for the N-methyl-L-glucosamine moiety is unknown, though the biosynthetic gene cluster have been proposed.

dTDP-L-Rha biosynthesis, Glc-1P => dTDP-L-Rha (module M00793, partly present):
Step 1: D-Glucose 1-phosphate => dTDP-glucose. Reaction R02328.
Step 2: dTDP-glucose => dTDP-4-oxo-6-deoxy-D-glucose. dTDP-glucose <=> dTDP-4-oxo-6-deoxy-D-glucose + H2O (R06513, EC 4.2.1.46). Catalysed by dTDP-glucose 4,6-dehydratase: rfbB (PVA45_03030).
Step 3: dTDP-4-oxo-6-deoxy-D-glucose <=> dTDP-4-dehydro-beta-L-rhamnose (R06514, EC 5.1.3.13). Catalysed by dTDP-4-dehydrorhamnose 3,5-epimerase: rfbC (PVA45_02345).
Step 4: dTDP-4-dehydro-beta-L-rhamnose => dTDP-L-rhamnose. dTDP-L-rhamnose + NADP+ <=> dTDP-4-dehydro-beta-L-rhamnose + NADPH + H+ (R02777, EC 1.1.1.133). Catalysed by dTDP-4-dehydrorhamnose reductase: rfbD (PVA45_02340).

Further reactions:
  myo-Inositol => 2,4,6/3,5-Pentahydroxycyclohexanone. myo-Inositol + NAD+ <=> 2,4,6/3,5-Pentahydroxycyclohexanone + NADH + H+ (R01183, EC 1.1.1.18). Catalysed by myo-inositol 2-dehydrogenase / D-chiro-inositol 1-dehydrogenase: iolG (PVA45_07535), iolG (PVA45_07550).
  D-Glucose => D-Glucose 6-phosphate. ATP + D-Glucose <=> ADP + D-Glucose 6-phosphate (R00299, EC 2.7.1.1). Catalysed by hexokinase: PVA45_07980.
